28119.4 (emmamglass/ProbioticsAndWomensHealth): Galactose metabolism
Organism: Bacteroides zoogleoformans
18 reactions and 23 genes.
The model file names no subsystems; reactions are grouped by the subsystem or pathway that their identifiers have in BiGG, VMH, KEGG or MetaCyc, so a group may be only a fragment of its pathway.
The model names genes by KEGG entries, such as bzg:C4H11_07810. These are probably homologs, not this organism's own genes.

reaction | equation | compartment | EC | gene rule | PMID
rxn35560_c: Lactose galactohydrolase | beta-Lactose + H2O ⇌ beta D-Galactose + ALPHA-D-GLUCOSE | cytosol | 3.2.1.108 | bzg:C4H11_07810 or alus:STSP2_02529 or bzg:C4H11_09405 or bzg:C4H11_06415 or fmg:HYN48_03960 or bzg:C4H11_09385 or tsc:TSC_c19250 or bzg:C4H11_02260 or ccm:Ccan_15520 or bzg:C4H11_04230 or bzg:C4H11_07875 | -
rxn15139_c: Melibiose Galactohydrolase | Melibiose + H2O ⇌ alpha-D-Galactose + ALPHA-D-GLUCOSE | cytosol | 3.2.1.22 | bzg:C4H11_03750 | -
rxn38342_c: R06070 | Melitose + H2O ⇌ Sucrose + alpha-D-Galactose | cytosol | 3.2.1.-, 3.2.1.22 | bzg:C4H11_03750 | -
rxn33488_c: Sucrose Alpha-Glucohydrolase | H2O + Sucrose ⇌ D-Fructose + ALPHA-D-GLUCOSE | cytosol | 3.2.1.10, 3.2.1.20, 3.2.1.26 | rmg:Rhom172_0473 or gwc:GWCH70_0704 | -
rxn38341_c: R03634 | Stachyose + H2O ⇌ Melitose + alpha-D-Galactose | cytosol | 3.2.1.22 | bzg:C4H11_03750 | -
rxn06934_c: Protein-N(pai)-phosphohistidine:sugar N(pai)-phosphotransferase | Dulcose + Protein N-pros-phosphohistidine ⇌ Galactitol 1-phosphate + Protein histidine | cytosol | 2.7.1.69 | bzg:C4H11_03895 | -
rxn34778_c: Manninotriose Galactohydrolase | Manninotriose + H2O ⇌ Galactose + Melibiose | cytosol | 3.2.1.22 | bzg:C4H11_03750 | -
rxn34772_c: Galactosylglycerol Galactohydrolase | Galactosylglycerol + H2O ⇌ Glycerol + Galactose | cytosol | 3.2.1.22 | bzg:C4H11_03750 | -
rxn34777_c: Melibiitol Galactohydrolase | Melibiitol + H2O ⇌ Sorbitol + Galactose | cytosol | 3.2.1.22 | bzg:C4H11_03750 | -
rxn34769_c: Epimelibiose Galactohydrolase | Epimelibiose + H2O ⇌ D-Mannose + Galactose | cytosol | 3.2.1.22 | bzg:C4H11_03750 | -
rxn34779_c: 3-O-Alpha-D-Galactosyl-1D-Myo-Inositol Galactohydrolase | Galactinol + H2O ⇌ Galactose + L-Inositol | cytosol | 3.2.1.22 | bzg:C4H11_03750 | -
rxn34770_c: ATP:D-galactose 1-phosphotransferase | ATP + Galactose ⇌ D-Galactose 1-phosphate + ADP + H+ | cytosol | 2.7.1.6 | bzg:C4H11_04420 or bzg:C4H11_00925 | -
rxn38829_c: 4-epimerase | UDP-glucose ⇌ UDP-galactose | cytosol | 5.1.3.2 | bvs:BARVI_07710 or bzg:C4H11_14030 | -
rxn00358_c: UDP-D-galactopyranose furanomutase | UDP-galactose ⇌ UDP-D-galacto-1,4-furanose | cytosol | 5.4.99.9 | atm:ANT_29290 or bzg:C4H11_08710 | -
rxn33087_c: ATP:D-tagatose-6-phosphate 1-phosphotransferase | D-Tagatose 6-phosphate + ATP ⇌ D-Tagatose 1,6-biphosphate + ADP + H+ | cytosol | 2.7.1.11, 2.7.1.144, 2.7.1.56 | bzg:C4H11_07965 or bzg:C4H11_05445 | -
rxn32803_c: CTP:D-Tagatose 6-phosphate 1-phosphotransferase | CTP + D-Tagatose 6-phosphate ⇌ H+ + CDP + D-Tagatose 1,6-biphosphate | cytosol | 2.7.1.11 | bzg:C4H11_05445 | -
rxn32571_c: ITP:D-Tagatose 6-phosphate 1-phosphotransferase | ITP + D-Tagatose 6-phosphate ⇌ IDP + H+ + D-Tagatose 1,6-biphosphate | cytosol | 2.7.1.11 | bzg:C4H11_05445 | -
rxn32492_c: UTP:D-Tagatose 6-phosphate 1-phosphotransferase | UTP + D-Tagatose 6-phosphate ⇌ UDP + H+ + D-Tagatose 1,6-biphosphate | cytosol | 2.7.1.11 | bzg:C4H11_05445 | -